One subsystem of Pseudomonas chlororaphis (jmcamza/biotech-strains-gems), a genome-scale metabolic model of Pseudomonas chlororaphis: 3 reactions and 2 genes.
The model file names no subsystems; reactions are grouped by the subsystem or pathway that their identifiers have in BiGG, VMH, KEGG or MetaCyc, so a group may be only a fragment of its pathway.

- Allantoin [extracellular space] + H+ [extracellular space] ⇌ Allantoin [cytosol] + H+ [cytosol]. Allantoin transport in via proton symport, encoded by WP_038631160.1.
- ATP + Deoxyadenosine → ADP + DAMP + H+ in the cytosol. Deoxyadenosine kinase (EC 2.7.1.76), no gene assigned.
- Guanosine + H2O → Guanine + D-Ribose in the cytosol. Gnnuc (EC 3.2.2.8), encoded by WP_009048128.1.

Genes: WP_038631160.1, WP_009048128.1

Subsystem: Purine metabolism